Tetrahydrofolate interconversion in Paenibacillus lautus

Class: One-carbon metabolism. Proteins placed by automatic annotation (unreviewed entries).

Member: glycine hydroxymethyltransferase (EC 2.1.2.1). Genes: glyA (D5F53_00265, A0A328WI23)
  (6R)-5,10-methylene-5,6,7,8-tetrahydrofolate + glycine + H2O = (6S)-5,6,7,8-tetrahydrofolate + L-serine [RHEA:15481]
Member: methylenetetrahydrofolate dehydrogenase (NADP(+)) (EC 1.5.1.5); methenyltetrahydrofolate cyclohydrolase (EC 3.5.4.9). Genes: folD (D5F53_10905, A0A385TJV6), folD (D5F53_19120, A0A385TP83)
  (6R)-5,10-methylene-5,6,7,8-tetrahydrofolate + NADP(+) = (6R)-5,10-methenyltetrahydrofolate + NADPH [RHEA:22812]
  (6R)-5,10-methenyltetrahydrofolate + H2O = (6R)-10-formyltetrahydrofolate + H(+) [RHEA:23700]
Other members. Genes: D5F53_19950 (A0A385TLR9)
